MapMan bin: Protein modification > phosphorylation > TKL protein kinase superfamily > protein kinase (LRR-III)
Species: Arabidopsis thaliana
Database: MapMan bin assignment (PLAZA 5.0)
Identifier: 18.4.1.3
Parent bin: Protein modification > phosphorylation > TKL protein kinase superfamily

Genes assigned to this bin (46):
- AT1G10850 (Leucine-rich repeat protein kinase family protein)
- AT1G25320 (Leucine-rich repeat protein kinase family protein)
- AT1G60630 (Leucine-rich repeat protein kinase family protein)
- AT1G64210 (Leucine-rich repeat protein kinase family protein)
- AT1G66830 (Leucine-rich repeat protein kinase family protein)
- AT1G67510 (Leucine-rich repeat protein kinase family protein)
- AT1G68400 (leucine-rich repeat transmembrane protein kinase family protein)
- AT1G72460 (Leucine-rich repeat protein kinase family protein)
- AT2G01210 (Leucine-rich repeat protein kinase family protein)
- AT2G15300 (Leucine-rich repeat protein kinase family protein)
- AT2G23300 (Leucine-rich repeat protein kinase family protein)
- AT2G26730 (Leucine-rich repeat protein kinase family protein)
- AT2G27060 (Leucine-rich repeat protein kinase family protein)
- AT2G36570 (Leucine-rich repeat protein kinase family protein)
- AT2G42290 (Leucine-rich repeat protein kinase family protein)
- AT3G02880 (Leucine-rich repeat protein kinase family protein)
- AT3G08680 (Leucine-rich repeat protein kinase family protein)
- AT3G50230 (Leucine-rich repeat protein kinase family protein)
- AT3G57830 (Leucine-rich repeat protein kinase family protein)
- AT4G23740 (Leucine-rich repeat protein kinase family protein)
- AT4G31250 (Leucine-rich repeat protein kinase family protein)
- AT4G34220 (Leucine-rich repeat protein kinase family protein)
- AT4G37250 (Leucine-rich repeat protein kinase family protein)
- AT5G07620 (Protein kinase superfamily protein)
- AT5G10020 (Leucine-rich receptor-like protein kinase family protein)
- AT5G16590 (Leucine-rich repeat protein kinase family protein)
- AT5G24100 (Leucine-rich repeat protein kinase family protein)
- AT5G43020 (Leucine-rich repeat protein kinase family protein)
- AT5G53320 (Leucine-rich repeat protein kinase family protein)
- AT5G58300 (Leucine-rich repeat protein kinase family protein)
- AT5G61570 (Protein kinase superfamily protein)
- AT5G67200 (Leucine-rich repeat protein kinase family protein)
- GHR1 (Leucine-rich receptor-like protein kinase family protein)
- IMK2 (inflorescence meristem receptor-like kinase 2)
- PRK1 (Leucine-rich repeat protein kinase family protein)
- PRK2A (Leucine-rich repeat protein kinase family protein)
- PRK3 (Leucine-rich repeat protein kinase family protein)
- PRK4 (Leucine-rich repeat protein kinase family protein)
- PRK5 (Leucine-rich repeat protein kinase family protein)
- PRK6 (Leucine-rich repeat protein kinase family protein)
- RKL1 (receptor-like kinase 1)
- RLK
- RLK902
- RUL1 (Leucine-rich repeat protein kinase family protein)
- SOBIR1 (Leucine-rich repeat protein kinase family protein)
- TMKL1 (transmembrane kinase-like 1)
